Organism: Ezakiella coagulans. Proteins placed by automatic annotation (unreviewed entries).

Sub-pathway: isopentenyl diphosphate from 1-deoxy-D-xylulose 5-phosphate
Step 2 of 6: 2-C-methyl-D-erythritol 4-phosphate cytidylyltransferase (EC 2.7.7.60). Genes: ispD (C7381_1155, A0A2U1DM63)
  2-C-methyl-D-erythritol 4-phosphate + CTP + H(+) = 4-CDP-2-C-methyl-D-erythritol + diphosphate [RHEA:13429]
Step 3 of 6: 4-(cytidine 5'-diphospho)-2-C-methyl-D-erythritol kinase (EC 2.7.1.148). Genes: ispE (C7381_10929, A0A2U1E1D5)
  4-CDP-2-C-methyl-D-erythritol + ATP = 4-CDP-2-C-methyl-D-erythritol 2-phosphate + ADP + H(+) [RHEA:18437]
Step 4 of 6: 2-C-methyl-D-erythritol 2,4-cyclodiphosphate synthase (EC 4.6.1.12). Genes: ispF (C7381_1156, A0A2U1DM60)
  4-CDP-2-C-methyl-D-erythritol 2-phosphate = 2-C-methyl-D-erythritol 2,4-cyclic diphosphate + CMP [RHEA:23864]
Step 5 of 6: (E)-4-hydroxy-3-methylbut-2-enyl-diphosphate synthase (flavodoxin) (EC 1.17.7.3). Genes: ispG (C7381_11410, A0A2U1DMD6)
  (2E)-4-hydroxy-3-methylbut-2-enyl diphosphate + oxidized [flavodoxin] + H2O + 2 H(+) = 2-C-methyl-D-erythritol 2,4-cyclic diphosphate + reduced [flavodoxin] [RHEA:43604]

Pathway: isopentenyl diphosphate biosynthesis via DXP pathway (isoprenoid biosynthesis) in Ezakiella coagulans.
